Tetrahydrofolate biosynthesis in Streptomyces roseochromogenus subsp. oscitans DS 12.976

Class: Cofactor biosynthesis. Proteins placed by automatic annotation (unreviewed entries).

Sub-pathway: 2-amino-4-hydroxy-6-hydroxymethyl-7,8-dihydropteridine diphosphate from 7,8-dihydroneopterin triphosphate
Step 3 of 4: dihydroneopterin aldolase (EC 4.1.2.25). Genes: M878_18775 (V6KDU4)
  7,8-dihydroneopterin = 6-hydroxymethyl-7,8-dihydropterin + glycolaldehyde [RHEA:10540]
Step 4 of 4: 2-amino-4-hydroxy-6-hydroxymethyldihydropteridine diphosphokinase (EC 2.7.6.3). Genes: M878_18780 (V6KDZ1)
  6-hydroxymethyl-7,8-dihydropterin + ATP = (7,8-dihydropterin-6-yl)methyl diphosphate + AMP + H(+) [RHEA:11412]

Sub-pathway: 7,8-dihydrofolate from 2-amino-4-hydroxy-6-hydroxymethyl-7,8-dihydropteridine diphosphate and 4-aminobenzoate
Step 1 of 2: dihydropteroate synthase (EC 2.5.1.15). Genes: M878_18765 (V6KDM7)
  (7,8-dihydropterin-6-yl)methyl diphosphate + 4-aminobenzoate = 7,8-dihydropteroate + diphosphate [RHEA:19949]

Not placed at a step:
Other members. Genes: M878_14905 (V6KK48)
